L-leucine biosynthesis in Pontiella desulfatans

Class: Amino-acid biosynthesis. Proteins placed by automatic annotation (unreviewed entries).

Sub-pathway: L-leucine from 3-methyl-2-oxobutanoate
Step 2 of 4: 3-isopropylmalate dehydratase (EC 4.2.1.33). Genes: leuC (PDESU_02876, A0A6C2U377), leuD1 (PDESU_02875, A0A6C2U4I8)
  (2R,3S)-3-isopropylmalate = (2S)-2-isopropylmalate [RHEA:32287]
Step 3 of 4: 3-isopropylmalate dehydrogenase (EC 1.1.1.85). Genes: leuB (PDESU_00842, A0A6C2TY63)
  (2R,3S)-3-isopropylmalate + NAD(+) = 4-methyl-2-oxopentanoate + CO2 + NADH [RHEA:32271]
Step 4 of 4: branched-chain-amino-acid transaminase (EC 2.6.1.42). Genes: ilvE_1 (PDESU_01404, A0A6C2TYU1)
  L-isoleucine + 2-oxoglutarate = (S)-3-methyl-2-oxopentanoate + L-glutamate [RHEA:24801]
  L-leucine + 2-oxoglutarate = 4-methyl-2-oxopentanoate + L-glutamate [RHEA:18321]
  L-valine + 2-oxoglutarate = 3-methyl-2-oxobutanoate + L-glutamate [RHEA:24813]
